L-arginine degradation via ADI pathway in Pseudomonas frederiksbergensis

Class: Amino-acid degradation. Proteins placed by automatic annotation (unreviewed entries).

Sub-pathway: carbamoyl phosphate from L-arginine
Step 1 of 2: arginine deiminase (EC 3.5.3.6). Genes: arcA (BLL42_20015, A0A1J0EQ06), arcA (BK666_04475, A0A423KEM9)
  L-arginine + H2O = L-citrulline + NH4(+) [RHEA:19597]
